L-cysteine biosynthesis in Citrifermentans bremense

Class: Amino-acid biosynthesis. Proteins placed by automatic annotation (unreviewed entries).

Sub-pathway: L-cysteine from L-serine
Step 1 of 2: serine O-acetyltransferase (EC 2.3.1.30). Genes: GEOBRER4_n2606 (A0A6S6M2X1)
  L-serine + acetyl-CoA = O-acetyl-L-serine + CoA [RHEA:24560]
Step 2 of 2: cysteine synthase (EC 2.5.1.47). Genes: GEOBRER4_n2531 (A0A6S6M2N4), GEOBRER4_n1081 (A0A6S6M3Q7), GEOBRER4_n1875 (A0A6S6M5Y2)
  O-acetyl-L-serine + hydrogen sulfide = L-cysteine + acetate [RHEA:14829]
